DEAFNESS, CONGENITAL, AND ADULT-ONSET PROGRESSIVE LEUKOENCEPHALOPATHY
Mus musculus, Rat Genome Database disease ontology annotations

An autosomal recessive complex neurodegenerative disorder characterized by congenital neurosensory deafness followed by onset of neurodegenerative symptoms, including pyramidal signs and cognitive decline, in young adulthood. Brain imaging shows diffuse white matter abnormalities affecting various brain regions, consistent with a progressive leukoencephalopathy.

Identifier: DOID:9004489
Synonyms: congenital deafness and adult-onset progressive leukoencephalopathy; DEAPLE
Parent terms: is a Leukoencephalopathies; is a Deafness
Evidence codes: ISO sequence orthology

Genes annotated directly (1):
- Kars1 (lysyl-tRNA synthetase 1): ISO from OMIM; ISO from ClinVar PMID:25741868
